Organism: Loigolactobacillus backii. Proteins placed by automatic annotation (unreviewed entries).

Sub-pathway: XMP from xanthine
Step 1 of 1: xanthine phosphoribosyltransferase (EC 2.4.2.22). Genes: xpt (AYR53_12280, A0A192H653)
  XMP + diphosphate = xanthine + 5-phospho-alpha-D-ribose 1-diphosphate [RHEA:10800]

Pathway: XMP biosynthesis via salvage pathway (purine metabolism) in Loigolactobacillus backii.
